Organism: Ancrocorticia populi. Proteins placed by automatic annotation (unreviewed entries).

Sub-pathway: L-tryptophan from chorismate
Step 2 of 5: anthranilate phosphoribosyltransferase (EC 2.4.2.18). Genes: trpD (DD236_10890, A0A2V1K2T7)
  N-(5-phospho-beta-D-ribosyl)anthranilate + diphosphate = 5-phospho-alpha-D-ribose 1-diphosphate + anthranilate [RHEA:11768]
Step 3 of 5: phosphoribosylanthranilate isomerase (EC 5.3.1.24). Genes: trpF (DD236_02105, A0A2V1K9P9)
  N-(5-phospho-beta-D-ribosyl)anthranilate = 1-(2-carboxyphenylamino)-1-deoxy-D-ribulose 5-phosphate [RHEA:21540]
Step 4 of 5: indole-3-glycerol-phosphate synthase (EC 4.1.1.48). Genes: trpC (DD236_05355, A0A2V1K8N7)
  1-(2-carboxyphenylamino)-1-deoxy-D-ribulose 5-phosphate + H(+) = (1S,2R)-1-C-(indol-3-yl)glycerol 3-phosphate + CO2 + H2O [RHEA:23476]
Step 5 of 5: tryptophan synthase (EC 4.2.1.20). Genes: trpB (DD236_05360, A0A2V1K5X3), trpA (DD236_05365, A0A2V1KB93)
  (1S,2R)-1-C-(indol-3-yl)glycerol 3-phosphate + L-serine = D-glyceraldehyde 3-phosphate + L-tryptophan + H2O [RHEA:10532]

Pathway: L-tryptophan biosynthesis (amino-acid biosynthesis) in Ancrocorticia populi.
